queuosine biosynthesis II (queuine salvage)

Organism: Oryza nivara
Source: OnivaraCyc enzyme list, placed on PMN pathways by enzyme name (computationally predicted pathway/genome database)

Identifier: PWY-8105
Pathway class: Queuosine Biosynthesis and Salvage
Evidence in the reference record: computational

Reaction steps:
1. queuine + a guanine34 in tRNA => a queuosine34 in tRNA + guanine (EC 2.4.2.64; QUEUOSINE-TRNA-RIBOSYLTRANSFERASE-RXN)
   enzyme: tRNA-guanine(34) transglycosylase, encoded by ONIVA02G19760, ONIVA09G13960

Genes (2): ONIVA02G19760, ONIVA09G13960
